Leukotriene B4 biosynthesis in Aptenodytes forsteri

Class: Lipid metabolism. Proteins placed by automatic annotation (unreviewed entries).

Member: leukotriene-A4 hydrolase (EC 3.3.2.6). Genes: AS27_09641 (A0A087RGK2)
  leukotriene A4 + H2O = leukotriene B4 [RHEA:22324]
